Organism: Ewingella americana B6-1, genome GCF_014233485.1 (Gammaproteobacteria); 10 of 11 orthologous groups of one pathway present.

- Cdd, Cytidine deaminase (COG0295; EC 3.5.4.5): GXP68_RS13925 (WP_185688165.1, 294 aa)
- SsnA, Cytosine deaminase (COG0402; EC 3.5.4.1): GXP68_RS01140 (WP_185689079.1, 427 aa), GXP68_RS01290 (WP_185689098.1, 463 aa), GXP68_RS10600 (WP_185690079.1, 396 aa), GXP68_RS10605 (WP_185690080.1, 492 aa), GXP68_RS10615 (WP_185690081.1, 412 aa), GXP68_RS10950 (WP_185687806.1, 457 aa), GXP68_RS22555 (WP_185690335.1, 468 aa)
- Upp, Uracil phosphoribosyltransferase (COG0035; EC 2.4.2.9): GXP68_RS05570 (WP_034792116.1, 208 aa)
- Udk, Uridine kinase (COG0572; EC 2.7.1.48): GXP68_RS11820 (WP_034789873.1, 213 aa)
- DeoA, Thymidine phosphorylase (COG0213; EC 2.4.2.4): GXP68_RS17880 (WP_185688609.1, 439 aa)
- NrdB, Ribonucleotide reductase beta subunit (COG0208; EC 1.17.4.1): GXP68_RS03870 (WP_034792655.1, 327 aa), GXP68_RS06810 (WP_100935749.1, 376 aa)
- NrdA, Ribonucleotide reductase alpha subunit (COG0209; EC 1.17.4.1): GXP68_RS03875 (WP_034792652.1, 720 aa), GXP68_RS06815 (WP_185689667.1, 760 aa)
- Tdk, Thymidine kinase (COG1435; EC 2.7.1.21): GXP68_RS08780 (WP_185689869.1, 200 aa)
- Udp, Uridine phosphorylase (COG2820; EC 2.4.2.3): GXP68_RS20000 (WP_185688811.1, 253 aa)
- URH1, Pyrimidine-specific ribonucleoside hydrolase (COG1957; EC 3.2.2.8): GXP68_RS05720 (WP_185689539.1, 315 aa), GXP68_RS16080 (WP_185688425.1, 310 aa)
Not found in this genome: PyrR (COG2065)

Pathway or system: Pyrimidine salvage.
